MapMan bin: Nucleotide metabolism > purines > salvage pathway > hypoxanthine/guanine phosphoribosyltransferase (HPRT)
Species: Beta vulgaris subsp. vulgaris
Database: MapMan bin assignment (MapMan store resource 534)
Identifier: 6.1.3.2
Parent bin: Nucleotide metabolism > purines > salvage pathway

Genes assigned to this bin (1):
- bv8_189610_gzmf
